Organism: Daucus carota
Source: MapMan bin assignment (PLAZA 5.0)

Genes assigned to this bin (5):
DCAR_005417, DCAR_009337, DCAR_014909, DCAR_020893, DCAR_025525

MapMan bin: Multi-process regulation > pyrophosphate homeostasis > proton-translocating pyrophosphatase (VHP1)
Identifier: 27.6.3
Parent bin: Multi-process regulation > pyrophosphate homeostasis
